One subsystem of 244292.6 (emmamglass/ProbioticsAndWomensHealth), a genome-scale metabolic model of Mycobacterium nebraskense: 10 reactions and 15 genes.
The model file names no subsystems; reactions are grouped by the subsystem or pathway that their identifiers have in BiGG, VMH, KEGG or MetaCyc, so a group may be only a fragment of its pathway.
The model names genes by KEGG entries, such as mmi:MMAR_1204. These are probably homologs, not this organism's own genes.

1. 5'-deoxy-5-fluorocytidine aminohydrolase, EC 3.5.4.5
   5'-Deoxy-5-fluorocytidine + H2O + H+ ⇌ Doxifluridine + NH3  (cytosol)
   Genes: mmi:MMAR_1204 or dau:Daud_2046

2. 5'-deoxy-5-fluorouridine:phosphate deoxy-alpha-D-ribosyltransferase, EC 2.4.2.4
   5-FU + 5-Deoxyribose-1-phosphate → Phosphate + Doxifluridine  (cytosol)
   Genes: mmal:CKJ54_19880

3. 5-fluorodeoxyuridine:phosphate deoxy-alpha-D-ribosyltransferase, EC 2.4.2.4
   deoxyribose-1-phosphate + 5-FU → Floxuridine + Phosphate  (cytosol)
   Genes: mmal:CKJ54_19880

4. acetyl-CoA:acetylhydrazine N-acetyltransferase, EC 2.3.1.5
   Acetylhydrazine + Acetyl-CoA → Diacetylhydrazine + CoA  (cytosol)
   Genes: mhad:B586_04480

5. acetyl-CoA: isoniazid N-acetyltransferase, EC 2.3.1.5
   Isoniazid + Acetyl-CoA → N-Acetylisoniazid + CoA  (cytosol)
   Genes: mhad:B586_04480

6. 6-Methylthiopurine 5'-Monophosphate Ribonucleotide:Diphosphate Phospho-D-Ribosyltransferase, EC 2.4.2.8
   6-Methylmercaptopurine + PRPP ⇌ 6-Methylthioinosine-5'-monophosphate + PPi + H+  (cytosol)
   Genes: mpa:MAP_0439 or mxe:MYXE_04530

7. 6-Thioinosine 5'-Monophosphate:Diphosphate Phospho-D-Ribosyltransferase, EC 2.4.2.8
   Mercaptopurine + PRPP ⇌ 6-Thioinosine 5'-monophosphate + PPi + H+  (cytosol)
   Genes: mpa:MAP_0439 or mxe:MYXE_04530

8. 6-thioinosine 5'-monophosphate:NAD+ oxidoreductase, EC 1.1.1.205
   6-Thioinosine 5'-monophosphate + H2O + NAD ⇌ 6-Thioxanthine 5'-monophosphate + NADH + H+  (cytosol)
   Genes: mav:MAV_2872 or myo:OEM_42580 or mfv:Mfer_0194 or plap:EAO79_09585 or mpa:MAP_4278 or pth:PTH_0801 or cau:Caur_0616 or ndp:E2C04_13630

9. 6-Thioxanthine 5'-Monophosphate:L-Glutamine Amido-Ligase (Amp-Forming), EC 6.3.5.2
   6-Thioxanthine 5'-monophosphate + H2O + ATP + L-Glutamine ⇌ 6-Thioguanosine monophosphate + PPi + AMP + L-Glutamate + 3 H+  (cytosol)
   Genes: mavi:RC58_01360

10. 6-Thioguanosine Monophosphate:Diphosphate Phospho-D-Ribosyltransferase, EC 2.4.2.8
   Thioguanine + PRPP ⇌ PPi + H+ + 6-Thioguanosine monophosphate  (cytosol)
   Genes: mpa:MAP_0439 or mxe:MYXE_04530

Subsystem: Drug metabolism - other enzymes